MapMan bin: Cellular respiration > glycolysis > cytosolic glycolysis > glyceraldehyde 3-phosphate dehydrogenase activities > NAD-dependent glyceraldehyde 3-phosphate dehydrogenase
Species: Marchantia polymorpha
Database: MapMan bin assignment (MapMan store resource 538)
Identifier: 2.1.1.4.1
Parent bin: Cellular respiration > glycolysis > cytosolic glycolysis > glyceraldehyde 3-phosphate dehydrogenase activities

Genes assigned to this bin (1):
- mapoly0206s0011
